Threonine and Lysine Metabolism in Acidovorax soli DSM 25157
Subsystem of EMBL GEMs Acidovorax soli DSM 25157, a genome-scale metabolic model of Acidovorax soli DSM 25157. It holds 13 reactions and 16 genes.
The model file names no subsystems; reactions are grouped by the subsystem or pathway that their identifiers have in BiGG, VMH, KEGG or MetaCyc, so a group may be only a fragment of its pathway.

1. Aspartate-semialdehyde dehydrogenase, EC 1.2.1.11
   L-Aspartate 4-semialdehyde + NADP+ + Phosphate <=> 4-Phospho-L-aspartate + H+ + NADPH  (cytosol)
   Genes: asd [WP_092697137_1]

2. Aspartate kinase, EC 2.7.2.4
   L-Aspartate + ATP <=> 4-Phospho-L-aspartate + ADP  (cytosol)
   Genes: BLW02_RS07285 [WP_026435967_1]

3. L-allo-threonine dehydrogenase, EC 1.1.1.381
   L-Allo-threonine + NADP+ <=> L-2-Amino-3-oxobutanoate + H+ + NADPH  (cytosol)
   Genes: BLW02_RS19090 [WP_092701623_1]

4. Dihydrodipicolinate synthase
   L-Aspartate 4-semialdehyde + Pyruvate => 2,3-Dihydrodipicolinate + H+ + 2 H2O  (cytosol)
   Genes: BLW02_RS05080 [WP_026434795_1] or dapA [WP_092697046_1]

5. Dihydrodipicolinate reductase (NADPH), EC 1.3.1.26
   2,3-Dihydrodipicolinate + H+ + NADPH => NADP+ + 2,3,4,5-Tetrahydrodipicolinate  (cytosol)
   Genes: dapB [WP_026435452_1]

6. Tetrahydrodipicolinate succinylase, EC 2.3.1.117
   H2O + Succinyl-CoA + 2,3,4,5-Tetrahydrodipicolinate => CoA + N-Succinyl-2-L-amino-6-oxoheptanedioate  (cytosol)
   Genes: dapD [WP_026436552_1] or BLW02_RS06600 [WP_092697575_1]

7. Succinyldiaminopimelate transaminase, EC 2.6.1.17
   2-Oxoglutarate + N-Succinyl-LL-2,6-diaminoheptanedioate <=> L-Glutamate + N-Succinyl-2-L-amino-6-oxoheptanedioate  (cytosol)
   Genes: dapC [WP_092698408_1]

8. Homoserine kinase, EC 2.7.1.39
   ATP + L-Homoserine => ADP + H+ + O-Phospho-L-homoserine  (cytosol)
   Genes: BLW02_RS04390 [WP_092697187_1]

9. Threonine synthase, EC 4.2.3.1
   H2O + O-Phospho-L-homoserine => Phosphate + L-Threonine  (cytosol)
   Genes: thrC [WP_092697127_1]

10. Succinyl-diaminopimelate desuccinylase, EC 3.5.1.18
   H2O + N-Succinyl-LL-2,6-diaminoheptanedioate => LL-2,6-Diaminoheptanedioate + Succinate  (cytosol)
   Genes: dapE [WP_092698412_1]

11. Diaminopimelate epimerase, EC 5.1.1.7
   LL-2,6-Diaminoheptanedioate <=> Meso-2,6-Diaminoheptanedioate  (cytosol)
   Genes: dapF [WP_092697631_1]

12. Diaminopimelate decarboxylase, EC 4.1.1.20
   Meso-2,6-Diaminoheptanedioate + H+ => CO2 + L-Lysine  (cytosol)
   Genes: lysA [WP_092696854_1] or BLW02_RS09385 [WP_092698036_1]

13. Lysine decarboxylase, EC 4.1.1.18
   H+ + L-Lysine => 1,5-Diaminopentane + CO2  (cytosol)
   Genes: BLW02_RS01015 [WP_092696609_1]